Aromatic amino acid biosynthesis in Noviherbaspirillum UKPF54

Genome GCF_007874125.1 (Betaproteobacteria); 16 of 23 orthologous groups present.

- AroG1, 3-deoxy-D-arabino-heptulosonate 7-phosphate (DAHP) synthase (COG0722; EC 2.5.1.54): FAY22_RS11290 (WP_146330295.1, 354 aa), FAY22_RS17045 (WP_146331372.1, 357 aa)
- AroQ, 3-dehydroquinate dehydratase (COG0757; EC 4.2.1.10): FAY22_RS13560 (WP_146330699.1, 145 aa)
- AroE, Shikimate 5-dehydrogenase (COG0169; EC 1.1.1.25): FAY22_RS13520 (WP_246860509.1, 273 aa), FAY22_RS16130 (WP_146331157.1, 267 aa)
- AroA, 5-enolpyruvylshikimate-3-phosphate synthase (COG0128; EC 2.5.1.19): FAY22_RS12675 (WP_146330538.1, 441 aa)
- AroC, Chorismate synthase (COG0082; EC 4.2.3.5): FAY22_RS10315 (WP_146330116.1, 366 aa)
- PheA, Chorismate mutase (COG1605; EC 5.4.99.5): FAY22_RS12690 (WP_146330540.1, 358 aa)
- PheA2, Prephenate dehydratase (COG0077; EC 4.2.1.51): FAY22_RS12690 (WP_146330540.1, 358 aa)
- TyrA, Prephenate dehydrogenase (COG0287; EC 1.3.1.12): FAY22_RS12680 (WP_146333436.1, 298 aa)
- TrpE, Anthranilate/para-aminobenzoate synthases component I (COG0147): FAY22_RS15075 (WP_246860525.1, 614 aa), FAY22_RS21250 (WP_146332858.1, 498 aa)
- PabA, Anthranilate/para-aminobenzoate synthase component II (glutamine amidotransferase) (COG0512): FAY22_RS21245 (WP_146332856.1, 187 aa)
- TrpD, Anthranilate phosphoribosyltransferase glycosyltransferase domain (COG0547; EC 2.4.2.18): FAY22_RS00340 (WP_146328387.1, 330 aa), FAY22_RS21240 (WP_146332854.1, 344 aa)
- TrpF, Phosphoribosylanthranilate isomerase (COG0135; EC 5.3.1.24): FAY22_RS10265 (WP_146330106.1, 223 aa)
- TrpC, Indole-3-glycerol phosphate synthase (COG0134; EC 4.1.1.48): FAY22_RS21235 (WP_146332852.1, 266 aa)
- TrpA, Tryptophan synthase alpha chain (COG0159; EC 4.2.1.20): FAY22_RS10255 (WP_146330104.1, 265 aa)
- TrpB, Tryptophan synthase beta chain (COG0133; EC 4.2.1.20): FAY22_RS10260 (WP_146330105.1, 422 aa)
- TrpB2, Predicted alternative tryptophan synthase beta-subunit (paralog of TrpB) (COG1350; EC 4.2.1.20): FAY22_RS19270 (WP_146332200.1, 450 aa)
Not found in this genome: AroGA (COG2876), AroG2 (COG3200), AroB (COG0337), AroD (COG0710), AroK (COG0703), AroK2 (COG1685), AroH (COG4401)
